Adenosylcobalamin biosynthesis in Pseudooceanicola atlanticus

Class: Cofactor biosynthesis. Proteins placed by automatic annotation (unreviewed entries).

Sub-pathway: cob(II)yrinate a,c-diamide from sirohydrochlorin (anaerobic route)
Step 6 of 10: cobalt-precorrin-5B (C(1))-methyltransferase (EC 2.1.1.195). Genes: cbiD (ATO9_11825, A0A0A0ED52)
  Co-precorrin-5B + S-adenosyl-L-methionine = Co-precorrin-6A + S-adenosyl-L-homocysteine [RHEA:26285]

Sub-pathway: adenosylcobalamin from cob(II)yrinate a,c-diamide
Step 2 of 7: corrinoid adenosyltransferase (EC 2.5.1.17). Genes: ATO9_02725 (A0A0A0EJ78)
  2 cob(II)yrinate a,c diamide + reduced [electron-transfer flavoprotein] + 2 ATP = 2 adenosylcob(III)yrinate a,c-diamide + 2 triphosphate + oxidized [electron-transfer flavoprotein] + 3 H(+) [RHEA:11528]
  2 cob(II)alamin + reduced [electron-transfer flavoprotein] + 2 ATP = 2 adenosylcob(III)alamin + 2 triphosphate + oxidized [electron-transfer flavoprotein] + 3 H(+) [RHEA:28671]
Step 2 of 7: corrinoid adenosyltransferase (EC 2.5.1.17). Genes: ATO9_18155 (A0A0A0EAN8)
  2 cob(II)alamin + reduced [electron-transfer flavoprotein] + 2 ATP = 2 adenosylcob(III)alamin + 2 triphosphate + oxidized [electron-transfer flavoprotein] + 3 H(+) [RHEA:28671]
  2 cob(II)yrinate a,c diamide + reduced [electron-transfer flavoprotein] + 2 ATP = 2 adenosylcob(III)yrinate a,c-diamide + 2 triphosphate + oxidized [electron-transfer flavoprotein] + 3 H(+) [RHEA:11528]
Step 5 of 7: adenosylcobinamide-phosphate guanylyltransferase (EC 2.7.7.62); adenosylcobinamide kinase (EC 2.7.1.156). Genes: ATO9_14480 (A0A0A0EDK8)
  adenosylcob(III)inamide phosphate + GTP + H(+) = adenosylcob(III)inamide-GDP + diphosphate [RHEA:22712]
  adenosylcob(III)inamide + ATP = adenosylcob(III)inamide phosphate + ADP + H(+) [RHEA:15769]
  adenosylcob(III)inamide + GTP = adenosylcob(III)inamide phosphate + GDP + H(+) [RHEA:15765]
Step 7 of 7: adenosylcobinamide-GDP ribazoletransferase (EC 2.7.8.26). Genes: cobS (ATO9_08685, A0A0A0EFB6)
  alpha-ribazole + adenosylcob(III)inamide-GDP = adenosylcob(III)alamin + GMP + H(+) [RHEA:16049]
  alpha-ribazole 5'-phosphate + adenosylcob(III)inamide-GDP = adenosylcob(III)alamin 5'-phosphate + GMP + H(+) [RHEA:23560]

Not placed at a step:
Other members. Genes: ATO9_11820 (A0A0A0EE41), cobQ (ATO9_04780, A0A0A0EH14), cobD (ATO9_02800, A0A0A0EHK8), ATO9_02860 (A0A0A0EHL5), ATO9_02845 (A0A0A0EJ90), ATO9_02850 (A0A0A0EJG9), ATO9_02835 (A0A0A0EJY1)
